Pathway: Xylene degradation - Vreelandella sulfidaeris
KEGG pathway hsr00622
Organism: Vreelandella sulfidaeris (Prokaryotes > Bacteria > other Gammaproteobacteria > Vreelandella)
Projected from a reference pathway through KEGG orthologs, so not all of it need apply to this organism.
Class: Metabolism > Xenobiotics biodegradation and metabolism

Reactions
- 4-Methylbenzyl alcohol => p-Tolualdehyde. 4-Methylbenzyl alcohol + NAD+ <=> p-Tolualdehyde + NADH + H+ (R05282, EC 1.1.1.90). Catalysed by aryl-alcohol dehydrogenase: HSBAA_61410.
- 2-Methylbenzyl alcohol => 2-Methylbenzaldehyde. 2-Methylbenzyl alcohol + NAD+ <=> 2-Methylbenzaldehyde + NADH + H+ (R05348, EC 1.1.1.90). Catalysed by aryl-alcohol dehydrogenase: HSBAA_61410.
- 3-Methylbenzyl alcohol => 3-Methylbenzaldehyde. 3-Methylbenzyl alcohol + NAD+ <=> 3-Methylbenzaldehyde + NADH + H+ (R05347, EC 1.1.1.90). Catalysed by aryl-alcohol dehydrogenase: HSBAA_61410.
